Organism: Microbacteriaceae bacterium SG E 30 P1, genome GCA_020535405.1 (Actinomycetota); 11 of 16 orthologous groups of one pathway present.

- RsmA, 16S rRNA A1518 and A1519 N6-dimethyltransferase RsmA/KsgA/DIM1 (COG0030; EC 2.1.1.182): LH407_03835 (UDF13997.1, 276 aa), LH407_07210 (UDF14641.1, 258 aa)
- RsmB, 16S rRNA C967 or C1407 C5-methylase, RsmB/RsmF family (COG0144; EC 2.1.1.176): LH407_00240 (UDF13333.1, 467 aa)
- RsmC, 16S rRNA G1207 or 23S rRNA G1835 methylase RsmC/RlmG (COG2813; EC 2.1.1.172;EC 2.1.1.174): LH407_01635 (UDF13580.1, 215 aa), LH407_06715 (UDF14548.1, 378 aa)
- RsmD, 16S rRNA G966 N2-methylase RsmD (COG0742; EC 2.1.1.171): LH407_11800 (UDF12830.1, 187 aa)
- RsmE, 16S rRNA U1498 N3-methylase RsmE (COG1385; EC 2.1.1.193): LH407_13500 (UDF13158.1, 242 aa)
- RsmG, 16S rRNA G527 N7-methylase RsmG (COG0357; EC 2.1.1.170): LH407_07295 (UDF11978.1, 208 aa)
- RmsH, 16S rRNA C1402 N4-methylase RsmH (COG0275; EC 2.1.1.199): LH407_01015 (UDF13471.1, 317 aa)
- RsmI, 16S rRNA C1402 (ribose-2'-O) methylase RsmI (COG0313; EC 2.1.1.198): LH407_03850 (UDF14000.1, 269 aa)
- RimM, 16S rRNA maturation factor RimM (COG0806): LH407_12030 (UDF12875.1, 183 aa)
- RsuA, 16S rRNA U516 or 23S rRNA U2605 pseudouridylate synthase RsuA (COG1187; EC 5.4.99.19): LH407_01390 (UDF13535.1, 261 aa)
- YbeY, 16S rRNA maturation RNase YbeY (COG0319): LH407_13515 (UDF13160.1, 153 aa)
Not found in this genome: IMP4 (COG2136), Nop10 (COG2260), Tsr3 (COG2042), GAR1 (COG3277), RlmE (COG0293)

Pathway or system: 16S rRNA modification.
